# Phenylalanine, tyrosine and tryptophan biosynthesis - Condylostylus longicornis
KEGG pathway clon00400
Organism: Condylostylus longicornis (Eukaryotes > Animals > Insects > Diptera)
Genes are placed on KEGG's reference pathway by orthology. The organism may not use every step.
Class: Metabolism > Amino acid metabolism

[Reactions]
* Indoleglycerol phosphate <=> L-Tryptophan. L-Serine + Indoleglycerol phosphate <=> L-Tryptophan + D-Glyceraldehyde 3-phosphate + H2O (R02722, EC 4.2.1.20). Catalysed by tryptophan synthase: 129618272.
* Phenylpyruvate <=> L-Phenylalanine. L-Phenylalanine + 2-Oxoglutarate <=> Phenylpyruvate + L-Glutamate (R00694, EC 2.6.1.1, 2.6.1.5). Catalysed by tyrosine aminotransferase: Tat (129605338); aspartate aminotransferase, cytoplasmic: Got1 (129608985); aspartate aminotransferase, mitochondrial: Got2 (129606532).
* 3-(4-Hydroxyphenyl)pyruvate <=> L-Tyrosine. L-Tyrosine + 2-Oxoglutarate <=> 3-(4-Hydroxyphenyl)pyruvate + L-Glutamate (R00734, EC 2.6.1.1, 2.6.1.5). Catalysed by tyrosine aminotransferase: Tat; aspartate aminotransferase, cytoplasmic: Got1; aspartate aminotransferase, mitochondrial: Got2.
* L-Phenylalanine => L-Tyrosine. Tetrahydrobiopterin + L-Phenylalanine + Oxygen <=> Dihydrobiopterin + L-Tyrosine + H2O (R01795, EC 1.14.16.1). Catalysed by phenylalanine-4-hydroxylase: 129611569.
